MapMan bin: hormone metabolism > ethylene > synthesis-degradation
Species: Physcomitrium patens
Database: MapMan bin assignment (MapMan 3, cosmoss V1.6)
Identifier: 17.5.1
Parent bin: hormone metabolism > ethylene
Child terms with annotated genes: hormone metabolism > ethylene > synthesis-degradation > 1-aminocyclopropane-1-carboxylate synthase (3)

Genes assigned to this bin (4):
- Pp1s224_46V6.1
- Pp1s249_22V6.1
- Pp1s249_22V6.2
- Pp1s75_72V6.1

Further genes annotated to more specific terms (3):
- Pp1s235_83V6.1
- Pp1s376_33V6.1
- Pp1s46_238V6.1
